Ubiquinone and other terpenoid-quinone biosynthesis - Trachymyrmex septentrionalis
KEGG pathway tsep00130
Organism: Trachymyrmex septentrionalis (Eukaryotes > Animals > Insects > Hymenoptera)
The steps and any description are KEGG's general ones. This genome's genes are matched to them by orthology.
Only part of this genome's gene assignments is listed here.
Class: Metabolism > Metabolism of cofactors and vitamins

Reactions
  4-Hydroxybenzoate + all-trans-Polyprenyl diphosphate => 4-Hydroxy-3-polyprenylbenzoate. all-trans-Polyprenyl diphosphate + 4-Hydroxybenzoate <=> 4-Hydroxy-3-polyprenylbenzoate + Diphosphate (R05000, EC 2.5.1.39). Catalysed by 4-hydroxybenzoate polyprenyltransferase: Coq2 (108752102).
  2-Methoxy-6-all-trans-polyprenyl-1,4-benzoquinol => 5-Methoxy-2-methyl-3-(all-trans-polyprenyl)benzene-1,4-diol. S-Adenosyl-L-methionine + 2-Methoxy-6-all-trans-polyprenyl-1,4-benzoquinol <=> S-Adenosyl-L-homocysteine + 5-Methoxy-2-methyl-3-(all-trans-polyprenyl)benzene-1,4-diol (R09737, EC 2.1.1.201). Catalysed by 2-methoxy-6-polyprenyl-1,4-benzoquinol methylase: Coq5 (108755287).
  2-Polyprenyl-3-methyl-6-methoxy-1,4-benzoquinone => 2-Polyprenyl-3-methyl-5-hydroxy-6-methoxy-1,4-benzoquinone. 2-Polyprenyl-3-methyl-6-methoxy-1,4-benzoquinone + NADH + Oxygen <=> 2-Polyprenyl-3-methyl-5-hydroxy-6-methoxy-1,4-benzoquinone + NAD+ + H2O (R13408, EC 1.14.13.253). Catalysed by 3-demethoxyubiquinone 3-hydroxylase (NADH): Coq7 (108753187).
  Phylloquinol => Vitamin K1 epoxide. Gla protein + Vitamin K1 epoxide + H2O <=> Gla protein precursor + Phylloquinol + CO2 + Oxygen (R05144, EC 4.1.1.90). Catalysed by vitamin K-dependent gamma-carboxylase: GC (108754436).
  Vitamin K1 epoxide => Phylloquinone. Phylloquinone + Oxidized dithiothreitol + H2O <=> Vitamin K1 epoxide + Dithiothreitol (R03511, EC 1.17.4.4). Catalysed by vitamin-K-epoxide reductase (warfarin-sensitive): Vkor (108755715).
  Menaquinol => 2,3-Epoxymenaquinone. 2,3-Epoxymenaquinone + Gla protein + H2O <=> Menaquinol + Gla protein precursor + CO2 + Oxygen (R09991, EC 4.1.1.90). Catalysed by vitamin K-dependent gamma-carboxylase: GC.
  2,3-Epoxymenaquinone => Menaquinone. 2,3-Epoxymenaquinone + Dithiothreitol <=> Menaquinone + Oxidized dithiothreitol + H2O (R09992, EC 1.17.4.4). Catalysed by vitamin-K-epoxide reductase (warfarin-sensitive): Vkor.
  L-Tyrosine => 3-(4-Hydroxyphenyl)pyruvate. L-Tyrosine + 2-Oxoglutarate <=> 3-(4-Hydroxyphenyl)pyruvate + L-Glutamate (R00734, EC 2.6.1.5). Catalysed by tyrosine aminotransferase: Tat (108754098).
  2-Polyprenyl-6-methoxy-1,4-benzoquinone + S-Adenosyl-L-methionine <=> 2-Polyprenyl-3-methyl-6-methoxy-1,4-benzoquinone + S-Adenosyl-L-homocysteine (R08774). Catalysed by 2-methoxy-6-polyprenyl-1,4-benzoquinol methylase: Coq5.
